Organism: Nocardioides piscis. Proteins placed by automatic annotation (unreviewed entries).

Sub-pathway: phenylpyruvate from prephenate
Step 1 of 1: prephenate dehydratase (EC 4.2.1.51). Genes: G7071_04665 (A0A6G7YDR8)
  prephenate + H(+) = 3-phenylpyruvate + CO2 + H2O [RHEA:21648]

Pathway: L-phenylalanine biosynthesis (amino-acid biosynthesis) in Nocardioides piscis.
